Organism: Pararcticibacter amylolyticus. Proteins placed by automatic annotation (unreviewed entries).

Sub-pathway: L-homocysteine from O-succinyl-L-homoserine
Step 1 of 1. Genes: metZ (DDR33_20905, A0A2U2PBB0)
  O-succinyl-L-homoserine + hydrogen sulfide = L-homocysteine + succinate [RHEA:27826]

Sub-pathway: L-homoserine from L-aspartate
Step 1 of 3: aspartate kinase (EC 2.7.2.4). Genes: DDR33_22085 (A0A2U2PB57), DDR33_04260 (A0A2U2PLT6)
  L-aspartate + ATP = 4-phospho-L-aspartate + ADP [RHEA:23776]
Step 1 of 3: aspartate kinase (EC 2.7.2.4); homoserine dehydrogenase (EC 1.1.1.3). Genes: DDR33_08510 (A0A2U2PII5)
  L-aspartate + ATP = 4-phospho-L-aspartate + ADP [RHEA:23776]
  L-homoserine + NAD(+) = L-aspartate 4-semialdehyde + NADH + H(+) [RHEA:15757]
  L-homoserine + NADP(+) = L-aspartate 4-semialdehyde + NADPH + H(+) [RHEA:15761]
Step 2 of 3: aspartate-semialdehyde dehydrogenase (EC 1.2.1.11). Genes: asd (DDR33_14360, A0A2U2PF10)
  L-aspartate 4-semialdehyde + phosphate + NADP(+) = 4-phospho-L-aspartate + NADPH + H(+) [RHEA:24284]
Step 3 of 3: homoserine dehydrogenase (EC 1.1.1.3). Genes: DDR33_03710 (A0A2U2PLW7)
  L-homoserine + NADP(+) = L-aspartate 4-semialdehyde + NADPH + H(+) [RHEA:15761]

Sub-pathway: L-methionine from L-homocysteine (MetE route)
Step 1 of 1: 5-methyltetrahydropteroyltriglutamate--homocysteine S-methyltransferase (EC 2.1.1.14). Genes: metE (DDR33_10845, A0A2U2PGI8)
  5-methyltetrahydropteroyltri-L-glutamate + L-homocysteine = tetrahydropteroyltri-L-glutamate + L-methionine [RHEA:21196]

Sub-pathway: L-methionine from L-homocysteine (MetH route)
Step 1 of 1: methionine synthase (EC 2.1.1.13). Genes: DDR33_08490 (A0A2U2PHT3)
  (6S)-5-methyl-5,6,7,8-tetrahydrofolate + L-homocysteine = (6S)-5,6,7,8-tetrahydrofolate + L-methionine [RHEA:11172]

Pathway: L-methionine biosynthesis via de novo pathway (amino-acid biosynthesis) in Pararcticibacter amylolyticus.
